Pathway: Pentose and glucuronate interconversions - Rhizosphaericola mali
KEGG pathway arac00040
Organism: Rhizosphaericola mali (Prokaryotes > Bacteria > Bacteroidota > Rhizosphaericola)
Genes are placed on KEGG's reference pathway by orthology. The organism may not use every step.
Class: Metabolism > Carbohydrate metabolism

Galacturonate degradation, bacteria, galacturonate => pyruvate + glyceraldehyde-3P (module M00631, complete in this genome):
1) D-Galacturonate <=> D-Tagaturonate (R01983, EC 5.3.1.12). Catalysed by glucuronate isomerase: uxaC (E0W69_007935), uxaC (E0W69_009145).
2) D-Tagaturonate => D-Altronate. D-Altronate + NAD+ <=> D-Tagaturonate + NADH + H+ (R02555, EC 1.1.1.58). Catalysed by tagaturonate reductase: E0W69_009135.
3) D-Altronate => 2-Dehydro-3-deoxy-D-gluconate. D-Altronate <=> 2-Dehydro-3-deoxy-D-gluconate + H2O (R01540, EC 4.2.1.7). Catalysed by altronate hydrolase: E0W69_009140, E0W69_010525.
4) 2-Dehydro-3-deoxy-D-gluconate <=> 2-Dehydro-3-deoxy-6-phospho-D-gluconate. ATP + 2-Dehydro-3-deoxy-D-gluconate <=> ADP + 2-Dehydro-3-deoxy-6-phospho-D-gluconate (R01541, EC 2.7.1.45). Catalysed by 2-dehydro-3-deoxygluconokinase: E0W69_009150.
5) 2-Dehydro-3-deoxy-6-phospho-D-gluconate <=> Pyruvate + D-Glyceraldehyde 3-phosphate. 2-Dehydro-3-deoxy-6-phospho-D-gluconate <=> D-Glyceraldehyde 3-phosphate + Pyruvate (R05605, EC 4.1.2.14). Catalysed by 2-dehydro-3-deoxyphosphogluconate aldolase / (4S)-4-hydroxy-2-oxoglutarate aldolase: E0W69_007210, E0W69_009155.

Further reactions:
  UDP-glucose <=> UDP-glucuronate. UDP-glucose + H2O + 2 NAD+ <=> UDP-glucuronate + 2 NADH + 2 H+ (R00286, EC 1.1.1.22). Catalysed by UDPglucose 6-dehydrogenase: E0W69_011790.
  D-Xylulose <=> D-Xylulose 5-phosphate. ATP + D-Xylulose <=> ADP + D-Xylulose 5-phosphate (R01639, EC 2.7.1.17). Catalysed by xylulokinase: E0W69_016315.
  Pectin => Pectate. Pectin + n H2O <=> n Methanol + Pectate (R02362, EC 3.1.1.11). Catalysed by pectinesterase: E0W69_009110, E0W69_009115.
  D-Glucuronate <=> D-Fructuronate (R01482, EC 5.3.1.12). Catalysed by glucuronate isomerase: uxaC.
  D-Mannonate <=> 2-Dehydro-3-deoxy-D-gluconate. D-Mannonate <=> 2-Dehydro-3-deoxy-D-gluconate + H2O (R05606, EC 4.2.1.8). Catalysed by mannonate dehydratase: uxuA (E0W69_009165).
  L-Xylulose <=> L-Lyxose (R01906, EC 5.3.1.-). Catalysed by L-rhamnose isomerase / sugar isomerase: E0W69_008105.
  2,5-Dioxopentanoate => 2-Oxoglutarate. 2,5-Dioxopentanoate + NADP+ + H2O <=> 2-Oxoglutarate + NADPH + H+ (R00264, EC 1.2.1.26). Catalysed by 2,5-dioxopentanoate dehydrogenase: E0W69_010870.
  5-Dehydro-4-deoxy-D-glucuronate <=> (4S)-4,6-Dihydroxy-2,5-dioxohexanoate (R04383, EC 5.3.1.17). Catalysed by 4-deoxy-L-threo-5-hexosulose-uronate ketol-isomerase: kduI (E0W69_003730).
  2-Dehydro-3-deoxy-D-gluconate <=> (4S)-4,6-Dihydroxy-2,5-dioxohexanoate. 2-Dehydro-3-deoxy-D-gluconate + NAD+ <=> (4S)-4,6-Dihydroxy-2,5-dioxohexanoate + NADH + H+ (R01542, EC 1.1.1.127). Catalysed by 2-dehydro-3-deoxy-D-gluconate 5-dehydrogenase: kduD (E0W69_003735).
  D-Ribulose 5-phosphate <=> D-Xylulose 5-phosphate (R01529, EC 5.1.3.1). Catalysed by ribulose-phosphate 3-epimerase: E0W69_012420.
  D-Ribulose <=> D-Ribulose 5-phosphate. ATP + D-Ribulose <=> ADP + D-Ribulose 5-phosphate (R01526, EC 2.7.1.16). Catalysed by L-ribulokinase: E0W69_008305.
  L-Arabinose <=> L-Ribulose (R01761, EC 5.3.1.4). Catalysed by L-arabinose isomerase: araA (E0W69_008295).
  L-Ribulose <=> L-Ribulose 5-phosphate. ATP + L-Ribulose <=> ADP + L-Ribulose 5-phosphate (R02439, EC 2.7.1.16). Catalysed by L-ribulokinase: E0W69_008305.
  L-Ribulose 5-phosphate <=> D-Xylulose 5-phosphate (R05850, EC 5.1.3.4). Catalysed by L-ribulose-5-phosphate 4-epimerase: E0W69_008300.

Modules complete in this genome:
  Galacturonate degradation, bacteria, galacturonate => pyruvate + glyceraldehyde-3P (M00631)
